Exchange and demand reactions in unclassified Porphyromonas (metagenomic species pangenome msp_1215)
Subsystem of Gut microbiome atlas model msp_1215, a genome-scale metabolic model of unclassified Porphyromonas (metagenomic species pangenome msp_1215). It holds 123 reactions.

Boundary reactions, boundary, both ways: Cl-; Cu2+; Mg; Ca2+; H2O; H2; Fe2+; fe3; L-Alanine; L-Arginine; L-Asparagine; L-Aspartate; L-Cysteine; L-Glutamate; L-Glutamine; L-Histidine; L-Isoleucine; L-Leucine; L-Lysine; L-Methionine; L-Phenylalanine; L-Threonine; L-Tryptophan; L-Tyrosine; L-Valine; Glycine; L-Proline; Mn2+; Co2+; Folate; H+; Zn2+; L-Serine.

Boundary reactions, boundary, closed by default: Sulfate; NH3; O2; H2S; Amylotriose; BIOT; Cytidine; D-Alanine; Deoxyguanosine; Deoxyinosine; Deoxyuridine; D-Serine; Glycerol; GSH; Guanine; Homocysteine; L-Inositol; PPi; XAN; 5'-Deoxyadenosine; BET; Calomide; Carnosine; Cbl; Citrate; Cys-Gly; Glycolaldehyde; Maltohexaose; Methanol; N-Acetyl-D-glucosamine; PM; Putrescine; Spermidine; Taurine; Thiamin; TRHL; Oxidized glutathione; Adenine; Nicotinamide; D-Glutamate; Siroheme; Menaquinone 7; 2-Demethylmenaquinone 8; Menaquinone 8; Ubiquinone-8; ABEE; Neu5Ac; Nicotinamide ribonucleotide; 1,2-Diacyl-sn-glycerol dioctadecanoyl; L-Fucose; Amylose; H2O2; Sulfite.

Boundary reactions, boundary, leaves the system: Biomass; Butyrate; D-Lactate; Ethanol; Formate; Propionate; CO2; Acetate; Succinate; Acetaldehyde; Choline; Acetoacetate; Fumarate; indol; Isovaleric acid.

Boundary reactions, boundary, enters the system: Phosphate; D-Glucose; Adenosine; AMP; Deoxyadenosine; Deoxycytidine; D-Ribose; Heme; HYXN; Inosine; Maltose; Niacin; Pyridoxal; Riboflavin; Sucrose; Uracil; Uridine; D-Arabinose; PAN; D-Fructose; D-Mannose; Starch.